# Two-component system - Streptomyces pluripotens
KEGG pathway splu02020
Organism: Streptomyces pluripotens (Prokaryotes > Bacteria > Actinomycetota > Streptomyces)
Projected from a reference pathway through KEGG orthologs, so not all of it need apply to this organism.
Class: Environmental Information Processing > Signal transduction

Interactions and regulation (reference wiring, genes placed by orthology):
Orthophosphate is linked to LK06_017770 [senX3] (relation type not given).
LK06_017770 [senX3] activates LK06_017775 [regX3] by phosphorylation.
LK06_017775 [regX3] induces expression of LK06_025090 [ALP], LK06_017430 [pstS] and LK06_017770 [senX3].
Potassium cation activates LK06_025415 [kdpD].
LK06_025415 [kdpD] activates LK06_025420 [kdpE] by phosphorylation.
LK06_016920 [desK]/LK06_008445 [desK] activates LK06_016915 [desR] group (LK06_016915 [desR], LK06_008450 [desR], LK06_021880 [desR], LK06_031730 [desR]) by phosphorylation.
LK06_017495 [mprB]/LK06_013260 [mprB] activates LK06_017500 [mprA]/LK06_013265 [mprA] by phosphorylation.
LK06_017500 [mprA]/LK06_013265 [mprA] induces expression of LK06_017510 [pepD]/LK06_016275 [pepD].
CO is linked to LK06_030040 [devS]/LK06_000130 [devS] (relation type not given).
LK06_030040 [devS]/LK06_000130 [devS] activates LK06_030035 [devR]/LK06_011480 [devR]/LK06_000200 [devR] by phosphorylation.
Nitric oxide is linked to LK06_030040 [devS]/LK06_000130 [devS] (relation type not given).
Oxygen is linked to LK06_023250 [prrB] (relation type not given).
LK06_023250 [prrB] activates LK06_023245 [prrA] by phosphorylation.
LK06_020575 [mtrB]/LK06_011735 [mtrB]/LK06_020695 [mtrB] activates LK06_011740 [mtrA] by phosphorylation.
LK06_011740 [mtrA] induces expression of dnaA.
LK06_024300 [glnD] activates LK06_009385 [glnB]/LK06_024295 [glnB].

Genes:
LK06_025090: alkaline phosphatase [K01077; EC 3.1.3.1]
LK06_007200: alkaline phosphatase [K01113; EC 3.1.3.1]
LK06_017770: two-component sensor histidine kinase [K07768; EC 2.7.13.3]
LK06_017775: DNA-binding response regulator [K07776]
LK06_017430: phosphate ABC transporter substrate-binding protein PstS [K02040]
LK06_024395: RNA polymerase sigma factor WhiG [K02405]
LK06_025415: sensor histidine kinase [K07646; EC 2.7.13.3]
LK06_025420: DNA-binding response regulator [K07667]
LK06_006490: cytochrome B [K02259; EC 1.17.99.9]
LK06_017495: two-component sensor histidine kinase [K07653; EC 2.7.13.3]
LK06_013260: two-component sensor histidine kinase [K07653; EC 2.7.13.3]
LK06_017500: DNA-binding response regulator [K07669]
LK06_013265: DNA-binding response regulator [K07669]
LK06_017510: serine protease [K08372; EC 3.4.21.-]
LK06_016275: protease [K08372; EC 3.4.21.-]
LK06_020575: two-component sensor histidine kinase [K07654; EC 2.7.13.3]
LK06_011735: two-component sensor histidine kinase [K07654; EC 2.7.13.3]
LK06_020695: two-component sensor histidine kinase [K07654; EC 2.7.13.3]
LK06_011740: DNA-binding response regulator [K07670]
dnaA (LK06_015805): chromosomal replication initiation protein DnaA [K02313]
LK06_023250: two-component sensor histidine kinase [K07655; EC 2.7.13.3]
LK06_023245: DNA-binding response regulator [K07671]
LK06_028350: hypothetical protein [K08641; EC 3.4.13.22]
LK06_008200: hypothetical protein [K18353]
LK06_027850: CoA ester lyase [K01644; EC 4.1.3.34]
LK06_022500: NAD-dependent malic enzyme [K00027; EC 1.1.1.38]
LK06_011410: NAD-dependent malic enzyme [K00027; EC 1.1.1.38]
LK06_025850: GDP-mannose dehydrogenase [K00066; EC 1.1.1.132]
LK06_028035: nitrate reductase molybdenum cofactor assembly chaperone [K00373]
LK06_016920: histidine kinase [K07778; EC 2.7.13.3]
LK06_008445: two-component sensor histidine kinase [K07778; EC 2.7.13.3]
LK06_016915: DNA-binding response regulator [K07693]
LK06_008450: DNA-binding response regulator [K07693]
LK06_021880: DNA-binding response regulator [K07693]
LK06_031730: helix-turn-helix transcriptional regulator [K07693]
LK06_030040: histidine kinase [K07682; EC 2.7.13.3]
LK06_000130: histidine kinase [K07682; EC 2.7.13.3]
LK06_030035: DNA-binding response regulator [K07695]
LK06_011480: DNA-binding response regulator [K07695]
LK06_000200: DNA-binding response regulator [K07695]
LK06_021185: Flp pilus assembly protein CpaB [K02279]
LK06_021190: septum formation initiator [K02282]
LK06_021205: secretion protein [K02283; EC 7.4.2.8]
LK06_014010: secretion protein [K02283; EC 7.4.2.8]
LK06_021210: hypothetical protein [K12510]
LK06_014005: hypothetical protein [K12510]
LK06_021215: hypothetical protein [K12511]
LK06_024300: [protein-PII] uridylyltransferase [K00990; EC 2.7.7.59]
LK06_009385: transcriptional regulator [K04751]
LK06_024295: transcriptional regulator [K04751]
LK06_004870: glutamine synthetase [K01915; EC 6.3.1.2]
LK06_028780: glutamine synthetase [K01915; EC 6.3.1.2]
LK06_007925: type I glutamate--ammonia ligase [K01915; EC 6.3.1.2]
LK06_008035: glutamine synthetase [K01915; EC 6.3.1.2]
LK06_008130: type I glutamate--ammonia ligase [K01915; EC 6.3.1.2]
LK06_030460: acetyl-CoA acetyltransferase [K00626; EC 2.3.1.9]
LK06_023355: acetyl-CoA acetyltransferase [K00626; EC 2.3.1.9]
LK06_028490: acetyl-CoA acetyltransferase [K00626; EC 2.3.1.9]
LK06_008600: acetyl-CoA acetyltransferase [K00626; EC 2.3.1.9]
LK06_019955: acetyl-CoA acetyltransferase [K00626; EC 2.3.1.9]
LK06_006990: acetyl-CoA acetyltransferase [K00626; EC 2.3.1.9]
LK06_023500: C4-dicarboxylate transporter DctA [K11103]
LK06_031160: hydrogenase expression protein HypE [K06282; EC 1.12.99.6]
LK06_031155: hydrogenase [K06281; EC 1.12.99.6]
LK06_014085: Crp/Fnr family transcriptional regulator [K10914]
LK06_014910: cyclic nucleotide-binding protein [K10914]
LK06_030215: glutaminase [K01425; EC 3.5.1.2]
LK06_016080: cytochrome ubiquinol oxidase subunit I [K00425; EC 7.1.1.7]
LK06_016085: cytochrome d ubiquinol oxidase subunit II [K00426; EC 7.1.1.7]
LK06_016015: protein tyrosine phosphatase [K25307; EC 3.1.3.48]
LK06_023175: low molecular weight phosphatase family protein [K25307; EC 3.1.3.48]
LK06_028225: UDP-N-acetylglucosamine 2-epimerase (non-hydrolyzing) [K01791; EC 5.1.3.14]
LK06_026100: glycoside hydrolase [K01179; EC 3.2.1.4]
